Xylene degradation - Methylobacterium radiotolerans
KEGG pathway mrd00622
Organism: Methylobacterium radiotolerans (Prokaryotes > Bacteria > Alphaproteobacteria > Methylobacterium)
Derived from the reference map by orthology, which does not show that the pathway is active here.
Class: Metabolism > Xenobiotics biodegradation and metabolism

Reactions
- 4-Methylcatechol => 2-Hydroxy-5-methyl-cis,cis-muconic semialdehyde. 4-Methylcatechol + Oxygen <=> 2-Hydroxy-5-methyl-cis,cis-muconic semialdehyde (R05295, EC 1.13.11.2). Catalysed by catechol 2,3-dioxygenase: Mrad2831_5250, Mrad2831_5773.
- 2-Hydroxy-5-methyl-cis,cis-muconate <=> 2-Oxo-5-methyl-cis-muconate (R05389, EC 5.3.2.6). Catalysed by 4-oxalocrotonate tautomerase: Mrad2831_0300, Mrad2831_5867.
- 2-Oxo-5-methyl-cis-muconate => 2-Hydroxy-cis-hex-2,4-dienoate. 2-Oxo-5-methyl-cis-muconate <=> 2-Hydroxy-cis-hex-2,4-dienoate + CO2 (R05374, EC 4.1.1.77). Catalysed by 2-oxo-3-hexenedioate decarboxylase: Mrad2831_4067.
- 2,3-Dihydroxytoluene => 2-Hydroxy-6-keto-2,4-heptadienoate. 2,3-Dihydroxytoluene + Oxygen <=> 2-Hydroxy-6-keto-2,4-heptadienoate (R04089, EC 1.13.11.2). Catalysed by catechol 2,3-dioxygenase: Mrad2831_5250, Mrad2831_5773.
